Biotin biosynthesis in Gallibacterium anatis UMN179

Genome GCF_000209675.1 (Gammaproteobacteria); 7 of 8 orthologous groups present.

- UbiE, Ubiquinone/menaquinone biosynthesis C-methylase UbiE/MenG (COG2226): UMN179_RS04770 (WP_013745754.1, 251 aa), UMN179_RS07470 (WP_013746263.1, 210 aa), UMN179_RS08835 (WP_013746536.1, 251 aa), UMN179_RS10490 (WP_013746853.1, 257 aa)
- CypX, Cytochrome P450 (COG2124; EC 1.14.14.46): UMN179_RS12780 (WP_013745423.1, 354 aa)
- BioF, 7-keto-8-aminopelargonate synthetase (COG0156; EC 2.3.1.47): UMN179_RS10850 (WP_013746927.1, 386 aa)
- BioA, Adenosylmethionine-8-amino-7-oxononanoate aminotransferase (COG0161; EC 2.6.1.62): UMN179_RS11005 (WP_013746957.1, 431 aa)
- BioD, Dethiobiotin synthetase (COG0132; EC 6.3.3.3): UMN179_RS00345 (WP_013744893.1, 244 aa), UMN179_RS11090 (WP_013746974.1, 213 aa)
- BioB, Biotin synthase (COG0502; EC 2.8.1.6): UMN179_RS10655 (WP_013746886.1, 336 aa)
- BirA2, Biotin-protein ligase (COG0340; EC 6.3.4.15): UMN179_RS08655 (WP_013746500.1, 314 aa)
Not found in this genome: BioW (COG1424)
